Alanine, aspartate and glutamate metabolism - Hymenobacter monticola
KEGG pathway hmt00250
Organism: Hymenobacter monticola (Prokaryotes > Bacteria > Bacteroidota > Hymenobacter)
Genes are placed on KEGG's reference pathway by orthology. The organism may not use every step.
Class: Metabolism > Amino acid metabolism

Reactions:
- Succinate semialdehyde => Succinate. Succinate semialdehyde + NAD+ + H2O <=> Succinate + NADH + H+ (R00713, EC 1.2.1.16). Catalysed by succinate-semialdehyde dehydrogenase / glutarate-semialdehyde dehydrogenase: MTP16_18695.
- Succinate semialdehyde => Succinate. Succinate semialdehyde + NADP+ + H2O <=> Succinate + NADPH + H+ (R00714, EC 1.2.1.16, 1.2.1.79). Catalysed by succinate-semialdehyde dehydrogenase / glutarate-semialdehyde dehydrogenase: MTP16_18695.
- L-Glutamate <=> Ammonia + 2-Oxoglutarate. L-Glutamate + NAD+ + H2O <=> 2-Oxoglutarate + Ammonia + NADH + H+ (R00243, EC 1.4.1.3). Catalysed by glutamate dehydrogenase (NAD(P)+): MTP16_03280.
- L-Glutamate <=> Ammonia + 2-Oxoglutarate. L-Glutamate + NADP+ + H2O <=> 2-Oxoglutarate + Ammonia + NADPH + H+ (R00248, EC 1.4.1.13, 1.4.1.3). Catalysed by glutamate dehydrogenase (NAD(P)+): MTP16_03280; glutamate synthase (NADPH) large chain: gltB (MTP16_00070); glutamate synthase (NADPH) small chain: MTP16_00075.
- L-Glutamine + 2-Oxoglutarate => L-Glutamate. 2 L-Glutamate + NADP+ <=> L-Glutamine + 2-Oxoglutarate + NADPH + H+ (R00114, EC 1.4.1.13). Catalysed by glutamate synthase (NADPH) large chain: gltB; glutamate synthase (NADPH) small chain: MTP16_00075.
- L-Glutamate => L-Glutamine. ATP + L-Glutamate + Ammonia <=> ADP + Orthophosphate + L-Glutamine (R00253, EC 6.3.1.2). Catalysed by glutamine synthetase: MTP16_19035.
- L-Glutamine => Ammonia + L-Glutamate. L-Glutamine + H2O <=> L-Glutamate + Ammonia (R00256, EC 3.5.1.2, 6.3.5.5). Catalysed by carbamoyl-phosphate synthase large subunit: carB (MTP16_12775); carbamoyl-phosphate synthase small subunit: carA (MTP16_12785); phosphoribosylformylglycinamidine synthase subunit PurQ / glutaminase: MTP16_01155.
- L-Glutamine => Carbamoyl phosphate. 2 ATP + L-Glutamine + HCO3- + H2O <=> 2 ADP + Orthophosphate + L-Glutamate + Carbamoyl phosphate (R00575, EC 6.3.5.5). Catalysed by carbamoyl-phosphate synthase large subunit: carB; carbamoyl-phosphate synthase small subunit: carA.
- 2-Oxoglutaramate => 2-Oxoglutarate. 2-Oxoglutaramate + H2O <=> 2-Oxoglutarate + Ammonia (R00269, EC 3.5.1.3). Catalysed by omega-amidase: MTP16_08485.
- L-Glutamine => D-Glucosamine 6-phosphate. L-Glutamine + D-Fructose 6-phosphate <=> L-Glutamate + D-Glucosamine 6-phosphate (R00768, EC 2.6.1.16). Catalysed by glutamine---fructose-6-phosphate transaminase (isomerizing): glmS (MTP16_06510).
- L-Glutamine => 5-Phosphoribosylamine. 5-Phosphoribosylamine + Diphosphate + L-Glutamate <=> L-Glutamine + 5-Phospho-alpha-D-ribose 1-diphosphate + H2O (R01072, EC 2.4.2.14). Catalysed by amidophosphoribosyltransferase: purF (MTP16_01130).
- (S)-1-Pyrroline-5-carboxylate <=> L-Glutamate. (S)-1-Pyrroline-5-carboxylate + NAD+ + 2 H2O <=> L-Glutamate + NADH + H+ (R00707, EC 1.2.1.88). Catalysed by 1-pyrroline-5-carboxylate dehydrogenase: pruA (MTP16_09685).
- (S)-1-Pyrroline-5-carboxylate <=> L-Glutamate. (S)-1-Pyrroline-5-carboxylate + NADP+ + 2 H2O <=> L-Glutamate + NADPH + H+ (R00708, EC 1.2.1.88). Catalysed by 1-pyrroline-5-carboxylate dehydrogenase: pruA.
- Pyruvate => L-Alanine. L-Alanine + NAD+ + H2O <=> Pyruvate + Ammonia + NADH + H+ (R00396, EC 1.4.1.1). Catalysed by alanine dehydrogenase: ald (MTP16_16575), MTP16_17390.
- 2-Oxosuccinamate => Oxaloacetate. 2-Oxosuccinamate + H2O <=> Oxaloacetate + Ammonia (R00348, EC 3.5.1.3). Catalysed by omega-amidase: MTP16_08485.
- L-Aspartate <=> Oxaloacetate. L-Aspartate + 2-Oxoglutarate <=> Oxaloacetate + L-Glutamate (R00355, EC 2.6.1.1). Catalysed by aspartate aminotransferase: MTP16_10240, MTP16_15480, MTP16_17375, MTP16_21110.
- L-Asparagine => L-Aspartate. L-Asparagine + H2O <=> L-Aspartate + Ammonia (R00485, EC 3.5.1.1). Catalysed by L-asparaginase: MTP16_16525; L-asparaginase / beta-aspartyl-peptidase: MTP16_16975, MTP16_18245.
- L-Aspartate => Fumarate. L-Aspartate <=> Fumarate + Ammonia (R00490, EC 4.3.1.1). Catalysed by aspartate ammonia-lyase: aspA (MTP16_18720).
- L-Aspartate <=> L-Asparagine. ATP + L-Aspartate + L-Glutamine + H2O <=> AMP + Diphosphate + L-Asparagine + L-Glutamate (R00578, EC 6.3.5.4). Catalysed by asparagine synthase (glutamine-hydrolysing): asnB (MTP16_11880).
- L-Aspartate => N6-(1,2-Dicarboxyethyl)-AMP. GTP + IMP + L-Aspartate <=> GDP + Orthophosphate + N6-(1,2-Dicarboxyethyl)-AMP (R01135, EC 6.3.4.4). Catalysed by adenylosuccinate synthase: MTP16_22035.
- N6-(1,2-Dicarboxyethyl)-AMP => Fumarate. N6-(1,2-Dicarboxyethyl)-AMP <=> Fumarate + AMP (R01083, EC 4.3.2.2). Catalysed by adenylosuccinate lyase: purB (MTP16_21950).
- L-Aspartate => N-Carbamoyl-L-aspartate. Carbamoyl phosphate + L-Aspartate <=> Orthophosphate + N-Carbamoyl-L-aspartate (R01397, EC 2.1.3.2). Catalysed by aspartate carbamoyltransferase catalytic subunit: MTP16_11390.
- L-Aspartate => N-(L-Arginino)succinate. ATP + L-Citrulline + L-Aspartate <=> AMP + Diphosphate + N-(L-Arginino)succinate (R01954, EC 6.3.4.5). Catalysed by argininosuccinate synthase: argG (MTP16_12805).
- N-(L-Arginino)succinate => Fumarate. N-(L-Arginino)succinate <=> Fumarate + L-Arginine (R01086, EC 4.3.2.1). Catalysed by argininosuccinate lyase: argH (MTP16_12825).
